Heme O biosynthesis in Pandoraea horticolens

Class: Porphyrin-containing compound metabolism. Proteins placed by automatic annotation (unreviewed entries).

Sub-pathway: heme O from protoheme
Step 1 of 1: heme o synthase (EC 2.5.1.141). Genes: ctaB (PHO31112_00091, A0A5E4RB79)
  heme b + (2E,6E)-farnesyl diphosphate + H2O = Fe(II)-heme o + diphosphate [RHEA:28070]
